Pathway: Ribosome biogenesis in eukaryotes - Aristolochia californica (part 2 of 4)
KEGG pathway acak03008
Organism: Aristolochia californica (Eukaryotes > Plants > other Core angiosperms > Birthwort family)
The steps and any description are KEGG's general ones. This genome's genes are matched to them by orthology.
Only part of this genome's gene assignments is listed here.

Genes:
  137957972: small subunit 18S ribosomal RNA [K01979]
  137957973: small subunit 18S ribosomal RNA [K01979]
  137957974: small subunit 18S ribosomal RNA [K01979]
  137957975: small subunit 18S ribosomal RNA [K01979]
  137957976: small subunit 18S ribosomal RNA [K01979]
  137957978: small subunit 18S ribosomal RNA [K01979]
  137957979: small subunit 18S ribosomal RNA [K01979]
  137957980: small subunit 18S ribosomal RNA [K01979]
  137957981: small subunit 18S ribosomal RNA [K01979]
  137957982: small subunit 18S ribosomal RNA [K01979]
  137958012: small subunit 18S ribosomal RNA [K01979]
  137958013: small subunit 18S ribosomal RNA [K01979]
  137958014: small subunit 18S ribosomal RNA [K01979]
  137958015: small subunit 18S ribosomal RNA [K01979]
  137958016: small subunit 18S ribosomal RNA [K01979]
  137958018: small subunit 18S ribosomal RNA [K01979]
  137958019: small subunit 18S ribosomal RNA [K01979]
  137958020: small subunit 18S ribosomal RNA [K01979]
  137958021: small subunit 18S ribosomal RNA [K01979]
  137958023: small subunit 18S ribosomal RNA [K01979]
  137958024: small subunit 18S ribosomal RNA [K01979]
  137958025: small subunit 18S ribosomal RNA [K01979]
  137958026: small subunit 18S ribosomal RNA [K01979]
  137958027: small subunit 18S ribosomal RNA [K01979]
  137958029: small subunit 18S ribosomal RNA [K01979]
  137958031: small subunit 18S ribosomal RNA [K01979]
  137958032: small subunit 18S ribosomal RNA [K01979]
  137958033: small subunit 18S ribosomal RNA [K01979]
  137958034: small subunit 18S ribosomal RNA [K01979]
  137958035: small subunit 18S ribosomal RNA [K01979]
  137958036: small subunit 18S ribosomal RNA [K01979]
  137958037: small subunit 18S ribosomal RNA [K01979]
  137958038: small subunit 18S ribosomal RNA [K01979]
  137958114: small subunit 18S ribosomal RNA [K01979]
  137958115: small subunit 18S ribosomal RNA [K01979]
  137958116: small subunit 18S ribosomal RNA [K01979]
  137958117: small subunit 18S ribosomal RNA [K01979]
  137958118: small subunit 18S ribosomal RNA [K01979]
  137958120: small subunit 18S ribosomal RNA [K01979]
  137958121: small subunit 18S ribosomal RNA [K01979]
  137958122: small subunit 18S ribosomal RNA [K01979]
  137958124: small subunit 18S ribosomal RNA [K01979]
  137958125: small subunit 18S ribosomal RNA [K01979]
  137958126: small subunit 18S ribosomal RNA [K01979]
  137958127: small subunit 18S ribosomal RNA [K01979]
  137958128: small subunit 18S ribosomal RNA [K01979]
  137958164: small subunit 18S ribosomal RNA [K01979]
  137958170: small subunit 18S ribosomal RNA [K01979]
  137958171: small subunit 18S ribosomal RNA [K01979]
  137958193: small subunit 18S ribosomal RNA [K01979]
  137958194: small subunit 18S ribosomal RNA [K01979]
  137958196: small subunit 18S ribosomal RNA [K01979]
  137958197: small subunit 18S ribosomal RNA [K01979]
  137958198: small subunit 18S ribosomal RNA [K01979]
  137958200: small subunit 18S ribosomal RNA [K01979]
  137958201: small subunit 18S ribosomal RNA [K01979]
  137958202: small subunit 18S ribosomal RNA [K01979]
  137958203: small subunit 18S ribosomal RNA [K01979]
  137958204: small subunit 18S ribosomal RNA [K01979]
  137958205: small subunit 18S ribosomal RNA [K01979]
  137958206: small subunit 18S ribosomal RNA [K01979]
  137958207: small subunit 18S ribosomal RNA [K01979]
  137958208: small subunit 18S ribosomal RNA [K01979]
  137958209: small subunit 18S ribosomal RNA [K01979]
  137958212: small subunit 18S ribosomal RNA [K01979]
  137958213: small subunit 18S ribosomal RNA [K01979]
  137958214: small subunit 18S ribosomal RNA [K01979]
  137958215: small subunit 18S ribosomal RNA [K01979]
  137958216: small subunit 18S ribosomal RNA [K01979]
  137958217: small subunit 18S ribosomal RNA [K01979]
  137958218: small subunit 18S ribosomal RNA [K01979]
  137958290: small subunit 18S ribosomal RNA [K01979]
  137958291: small subunit 18S ribosomal RNA [K01979]
  137958292: small subunit 18S ribosomal RNA [K01979]
  137958293: small subunit 18S ribosomal RNA [K01979]
  137958295: small subunit 18S ribosomal RNA [K01979]
  137958296: small subunit 18S ribosomal RNA [K01979]
  137958297: small subunit 18S ribosomal RNA [K01979]
  137958298: small subunit 18S ribosomal RNA [K01979]
  137958299: small subunit 18S ribosomal RNA [K01979]
  137958301: small subunit 18S ribosomal RNA [K01979]
  137958302: small subunit 18S ribosomal RNA [K01979]
  137958303: small subunit 18S ribosomal RNA [K01979]
  137958304: small subunit 18S ribosomal RNA [K01979]
  137958305: small subunit 18S ribosomal RNA [K01979]
  137960825: small subunit 18S ribosomal RNA [K01979]
  137960826: small subunit 18S ribosomal RNA [K01979]
  137960827: small subunit 18S ribosomal RNA [K01979]
  137960829: small subunit 18S ribosomal RNA [K01979]
  137960830: small subunit 18S ribosomal RNA [K01979]
  137960832: small subunit 18S ribosomal RNA [K01979]
  137960833: small subunit 18S ribosomal RNA [K01979]
  137960834: small subunit 18S ribosomal RNA [K01979]
  137960835: small subunit 18S ribosomal RNA [K01979]
  137960836: small subunit 18S ribosomal RNA [K01979]
  137960837: small subunit 18S ribosomal RNA [K01979]
  137960838: small subunit 18S ribosomal RNA [K01979]
  137960839: small subunit 18S ribosomal RNA [K01979]
  137960840: small subunit 18S ribosomal RNA [K01979]
  137960841: small subunit 18S ribosomal RNA [K01979]
  137960843: small subunit 18S ribosomal RNA [K01979]
  137960845: small subunit 18S ribosomal RNA [K01979]
  137960846: small subunit 18S ribosomal RNA [K01979]
  137960847: small subunit 18S ribosomal RNA [K01979]
  137960848: small subunit 18S ribosomal RNA [K01979]
  137960849: small subunit 18S ribosomal RNA [K01979]
  137960850: small subunit 18S ribosomal RNA [K01979]
  137960921: small subunit 18S ribosomal RNA [K01979]
  137960922: small subunit 18S ribosomal RNA [K01979]
  137960923: small subunit 18S ribosomal RNA [K01979]
  137960924: small subunit 18S ribosomal RNA [K01979]
  137960925: small subunit 18S ribosomal RNA [K01979]
  137960926: small subunit 18S ribosomal RNA [K01979]
  137960927: small subunit 18S ribosomal RNA [K01979]
  137960928: small subunit 18S ribosomal RNA [K01979]
  137960929: small subunit 18S ribosomal RNA [K01979]
  137960931: small subunit 18S ribosomal RNA [K01979]
  137960933: small subunit 18S ribosomal RNA [K01979]
  137960934: small subunit 18S ribosomal RNA [K01979]
  137960935: small subunit 18S ribosomal RNA [K01979]
  137960936: small subunit 18S ribosomal RNA [K01979]
  137960962: small subunit 18S ribosomal RNA [K01979]
  137960963: small subunit 18S ribosomal RNA [K01979]
  137960964: small subunit 18S ribosomal RNA [K01979]
  137960965: small subunit 18S ribosomal RNA [K01979]
  137960966: small subunit 18S ribosomal RNA [K01979]
  137960968: small subunit 18S ribosomal RNA [K01979]
  137960969: small subunit 18S ribosomal RNA [K01979]
  137960970: small subunit 18S ribosomal RNA [K01979]
  137960971: small subunit 18S ribosomal RNA [K01979]
  137960973: small subunit 18S ribosomal RNA [K01979]
  137960974: small subunit 18S ribosomal RNA [K01979]
  137960975: small subunit 18S ribosomal RNA [K01979]
  137960976: small subunit 18S ribosomal RNA [K01979]
  137960977: small subunit 18S ribosomal RNA [K01979]
  137960978: small subunit 18S ribosomal RNA [K01979]
  137960980: small subunit 18S ribosomal RNA [K01979]
  137960981: small subunit 18S ribosomal RNA [K01979]
  137960982: small subunit 18S ribosomal RNA [K01979]
  137961050: small subunit 18S ribosomal RNA [K01979]
  137961052: small subunit 18S ribosomal RNA [K01979]
  137961053: small subunit 18S ribosomal RNA [K01979]
  137961054: small subunit 18S ribosomal RNA [K01979]
  137961055: small subunit 18S ribosomal RNA [K01979]
  137961056: small subunit 18S ribosomal RNA [K01979]
  137961057: small subunit 18S ribosomal RNA [K01979]
  137961058: small subunit 18S ribosomal RNA [K01979]
  137961059: small subunit 18S ribosomal RNA [K01979]
  137961060: small subunit 18S ribosomal RNA [K01979]
  137961061: small subunit 18S ribosomal RNA [K01979]
  137961064: small subunit 18S ribosomal RNA [K01979]
  137961065: small subunit 18S ribosomal RNA [K01979]
  137961066: small subunit 18S ribosomal RNA [K01979]
  137961067: small subunit 18S ribosomal RNA [K01979]
  137961068: small subunit 18S ribosomal RNA [K01979]
  137961084: small subunit 18S ribosomal RNA [K01979]
  137961091: small subunit 18S ribosomal RNA [K01979]
  137961092: small subunit 18S ribosomal RNA [K01979]
  137961099: small subunit 18S ribosomal RNA [K01979]
  137961100: small subunit 18S ribosomal RNA [K01979]
  137961101: small subunit 18S ribosomal RNA [K01979]
  137961102: small subunit 18S ribosomal RNA [K01979]
  137961103: small subunit 18S ribosomal RNA [K01979]
  137961105: small subunit 18S ribosomal RNA [K01979]
  137961106: small subunit 18S ribosomal RNA [K01979]
  137961108: small subunit 18S ribosomal RNA [K01979]
  137961109: small subunit 18S ribosomal RNA [K01979]
  137961110: small subunit 18S ribosomal RNA [K01979]
  137961111: small subunit 18S ribosomal RNA [K01979]
  137961112: small subunit 18S ribosomal RNA [K01979]
  137961113: small subunit 18S ribosomal RNA [K01979]
  137961114: small subunit 18S ribosomal RNA [K01979]
  137961115: small subunit 18S ribosomal RNA [K01979]
  137961117: small subunit 18S ribosomal RNA [K01979]
  137961183: small subunit 18S ribosomal RNA [K01979]
  137961184: small subunit 18S ribosomal RNA [K01979]
  137961186: small subunit 18S ribosomal RNA [K01979]
  137961187: small subunit 18S ribosomal RNA [K01979]
  137961188: small subunit 18S ribosomal RNA [K01979]
  137961189: small subunit 18S ribosomal RNA [K01979]
  137961190: small subunit 18S ribosomal RNA [K01979]
  137961191: small subunit 18S ribosomal RNA [K01979]
  137961192: small subunit 18S ribosomal RNA [K01979]
  137961193: small subunit 18S ribosomal RNA [K01979]
  137961194: small subunit 18S ribosomal RNA [K01979]
  137961195: small subunit 18S ribosomal RNA [K01979]
  137961197: small subunit 18S ribosomal RNA [K01979]
  137961198: small subunit 18S ribosomal RNA [K01979]
  137961199: small subunit 18S ribosomal RNA [K01979]
  137961200: small subunit 18S ribosomal RNA [K01979]
  137961201: small subunit 18S ribosomal RNA [K01979]
  137961231: small subunit 18S ribosomal RNA [K01979]
  137961232: small subunit 18S ribosomal RNA [K01979]
  137961233: small subunit 18S ribosomal RNA [K01979]
  137961234: small subunit 18S ribosomal RNA [K01979]
  137961289: small subunit 18S ribosomal RNA [K01979]
  137961290: small subunit 18S ribosomal RNA [K01979]
  137961291: small subunit 18S ribosomal RNA [K01979]
  137961292: small subunit 18S ribosomal RNA [K01979]
  137961293: small subunit 18S ribosomal RNA [K01979]
  137961294: small subunit 18S ribosomal RNA [K01979]
  137961295: small subunit 18S ribosomal RNA [K01979]
  137961296: small subunit 18S ribosomal RNA [K01979]
  137961299: small subunit 18S ribosomal RNA [K01979]
  137961300: small subunit 18S ribosomal RNA [K01979]
  137961301: small subunit 18S ribosomal RNA [K01979]
  137961302: small subunit 18S ribosomal RNA [K01979]
  137961303: small subunit 18S ribosomal RNA [K01979]
  137961304: small subunit 18S ribosomal RNA [K01979]
  137961305: small subunit 18S ribosomal RNA [K01979]
  137961306: small subunit 18S ribosomal RNA [K01979]
  137961307: small subunit 18S ribosomal RNA [K01979]
  137961308: small subunit 18S ribosomal RNA [K01979]
  137961310: small subunit 18S ribosomal RNA [K01979]
  137961311: small subunit 18S ribosomal RNA [K01979]
  137961312: small subunit 18S ribosomal RNA [K01979]
  137961313: small subunit 18S ribosomal RNA [K01979]
  137961315: small subunit 18S ribosomal RNA [K01979]
  137961326: small subunit 18S ribosomal RNA [K01979]
  137961327: small subunit 18S ribosomal RNA [K01979]
  137961328: small subunit 18S ribosomal RNA [K01979]
  137961344: small subunit 18S ribosomal RNA [K01979]
  137961345: small subunit 18S ribosomal RNA [K01979]
  137961398: small subunit 18S ribosomal RNA [K01979]
  137961399: small subunit 18S ribosomal RNA [K01979]
  137961400: small subunit 18S ribosomal RNA [K01979]
  137961401: small subunit 18S ribosomal RNA [K01979]
  137961403: small subunit 18S ribosomal RNA [K01979]
  137961404: small subunit 18S ribosomal RNA [K01979]
  137961405: small subunit 18S ribosomal RNA [K01979]
  137961406: small subunit 18S ribosomal RNA [K01979]
  137961407: small subunit 18S ribosomal RNA [K01979]
  137961408: small subunit 18S ribosomal RNA [K01979]
  137961410: small subunit 18S ribosomal RNA [K01979]
  137961411: small subunit 18S ribosomal RNA [K01979]
  137961412: small subunit 18S ribosomal RNA [K01979]
  137961413: small subunit 18S ribosomal RNA [K01979]
  137961414: small subunit 18S ribosomal RNA [K01979]
  137961415: small subunit 18S ribosomal RNA [K01979]
  137961416: small subunit 18S ribosomal RNA [K01979]
  137961417: small subunit 18S ribosomal RNA [K01979]
  137961419: small subunit 18S ribosomal RNA [K01979]
  137961420: small subunit 18S ribosomal RNA [K01979]
  137961422: small subunit 18S ribosomal RNA [K01979]
  137961423: small subunit 18S ribosomal RNA [K01979]
  137961424: small subunit 18S ribosomal RNA [K01979]
  137961425: small subunit 18S ribosomal RNA [K01979]
  137961433: small subunit 18S ribosomal RNA [K01979]
  137961434: small subunit 18S ribosomal RNA [K01979]
  137961493: small subunit 18S ribosomal RNA [K01979]
  137961495: small subunit 18S ribosomal RNA [K01979]
  137961496: small subunit 18S ribosomal RNA [K01979]
  137961497: small subunit 18S ribosomal RNA [K01979]
  137961498: small subunit 18S ribosomal RNA [K01979]
  137961499: small subunit 18S ribosomal RNA [K01979]
  137961501: small subunit 18S ribosomal RNA [K01979]
  137961502: small subunit 18S ribosomal RNA [K01979]
  137961503: small subunit 18S ribosomal RNA [K01979]
  137961504: small subunit 18S ribosomal RNA [K01979]
  137961505: small subunit 18S ribosomal RNA [K01979]
  137961507: small subunit 18S ribosomal RNA [K01979]
  137961508: small subunit 18S ribosomal RNA [K01979]
  137961509: small subunit 18S ribosomal RNA [K01979]
  137961510: small subunit 18S ribosomal RNA [K01979]
  137961511: small subunit 18S ribosomal RNA [K01979]
  137961512: small subunit 18S ribosomal RNA [K01979]
  137961513: small subunit 18S ribosomal RNA [K01979]
  137961514: small subunit 18S ribosomal RNA [K01979]
  137961515: small subunit 18S ribosomal RNA [K01979]
  137961516: small subunit 18S ribosomal RNA [K01979]
  137961518: small subunit 18S ribosomal RNA [K01979]
  137961519: small subunit 18S ribosomal RNA [K01979]
  137961520: small subunit 18S ribosomal RNA [K01979]
  137961578: small subunit 18S ribosomal RNA [K01979]
  137961580: small subunit 18S ribosomal RNA [K01979]
  137961581: small subunit 18S ribosomal RNA [K01979]
  137961582: small subunit 18S ribosomal RNA [K01979]
  137961583: small subunit 18S ribosomal RNA [K01979]
  137961584: small subunit 18S ribosomal RNA [K01979]
  137961586: small subunit 18S ribosomal RNA [K01979]
  137961587: small subunit 18S ribosomal RNA [K01979]
  137961588: small subunit 18S ribosomal RNA [K01979]
  137961589: small subunit 18S ribosomal RNA [K01979]
  137961590: small subunit 18S ribosomal RNA [K01979]
  137961592: small subunit 18S ribosomal RNA [K01979]
  137961593: small subunit 18S ribosomal RNA [K01979]
  137961594: small subunit 18S ribosomal RNA [K01979]
  137961595: small subunit 18S ribosomal RNA [K01979]
  137961596: small subunit 18S ribosomal RNA [K01979]
  137961597: small subunit 18S ribosomal RNA [K01979]
  137961598: small subunit 18S ribosomal RNA [K01979]
  137961599: small subunit 18S ribosomal RNA [K01979]
  137961600: small subunit 18S ribosomal RNA [K01979]
  137961602: small subunit 18S ribosomal RNA [K01979]
  137961604: small subunit 18S ribosomal RNA [K01979]
  137961605: small subunit 18S ribosomal RNA [K01979]
  137961606: small subunit 18S ribosomal RNA [K01979]
  137961683: small subunit 18S ribosomal RNA [K01979]
  137961685: small subunit 18S ribosomal RNA [K01979]
  137961686: small subunit 18S ribosomal RNA [K01979]
  137961687: small subunit 18S ribosomal RNA [K01979]
  137961688: small subunit 18S ribosomal RNA [K01979]
  137961689: small subunit 18S ribosomal RNA [K01979]
  137961690: small subunit 18S ribosomal RNA [K01979]
  137961691: small subunit 18S ribosomal RNA [K01979]
  137961692: small subunit 18S ribosomal RNA [K01979]
  137961693: small subunit 18S ribosomal RNA [K01979]
  137961694: small subunit 18S ribosomal RNA [K01979]
  137961696: small subunit 18S ribosomal RNA [K01979]
  137961697: small subunit 18S ribosomal RNA [K01979]
  137961698: small subunit 18S ribosomal RNA [K01979]
  137961699: small subunit 18S ribosomal RNA [K01979]
  137961700: small subunit 18S ribosomal RNA [K01979]
  137961701: small subunit 18S ribosomal RNA [K01979]
  137961702: small subunit 18S ribosomal RNA [K01979]
  137961703: small subunit 18S ribosomal RNA [K01979]
  137961704: small subunit 18S ribosomal RNA [K01979]
  137961706: small subunit 18S ribosomal RNA [K01979]
  137961708: small subunit 18S ribosomal RNA [K01979]
  137961709: small subunit 18S ribosomal RNA [K01979]
  137961710: small subunit 18S ribosomal RNA [K01979]
  137961740: small subunit 18S ribosomal RNA [K01979]
  137961741: small subunit 18S ribosomal RNA [K01979]
  137961779: small subunit 18S ribosomal RNA [K01979]
  137961781: small subunit 18S ribosomal RNA [K01979]
  137961782: small subunit 18S ribosomal RNA [K01979]
  137961783: small subunit 18S ribosomal RNA [K01979]
  137961784: small subunit 18S ribosomal RNA [K01979]
  137961786: small subunit 18S ribosomal RNA [K01979]
  137961787: small subunit 18S ribosomal RNA [K01979]
  137961788: small subunit 18S ribosomal RNA [K01979]
  137961789: small subunit 18S ribosomal RNA [K01979]
  137961790: small subunit 18S ribosomal RNA [K01979]
  137961791: small subunit 18S ribosomal RNA [K01979]
  137961792: small subunit 18S ribosomal RNA [K01979]
  137961793: small subunit 18S ribosomal RNA [K01979]
  137961794: small subunit 18S ribosomal RNA [K01979]
  137961795: small subunit 18S ribosomal RNA [K01979]
  137961798: small subunit 18S ribosomal RNA [K01979]
  137961799: small subunit 18S ribosomal RNA [K01979]
  137961800: small subunit 18S ribosomal RNA [K01979]
  137961801: small subunit 18S ribosomal RNA [K01979]
  137961802: small subunit 18S ribosomal RNA [K01979]
  137964484: small subunit 18S ribosomal RNA [K01979]
  137964485: small subunit 18S ribosomal RNA [K01979]
  137964486: small subunit 18S ribosomal RNA [K01979]
  137964488: small subunit 18S ribosomal RNA [K01979]
  137964489: small subunit 18S ribosomal RNA [K01979]
  137964490: small subunit 18S ribosomal RNA [K01979]
  137964492: small subunit 18S ribosomal RNA [K01979]
  137964493: small subunit 18S ribosomal RNA [K01979]
  137964494: small subunit 18S ribosomal RNA [K01979]
  137964495: small subunit 18S ribosomal RNA [K01979]
  137964496: small subunit 18S ribosomal RNA [K01979]
  137964497: small subunit 18S ribosomal RNA [K01979]
  137964498: small subunit 18S ribosomal RNA [K01979]
  137964499: small subunit 18S ribosomal RNA [K01979]
  137964500: small subunit 18S ribosomal RNA [K01979]
  137964501: small subunit 18S ribosomal RNA [K01979]
  137964503: small subunit 18S ribosomal RNA [K01979]
  137964504: small subunit 18S ribosomal RNA [K01979]
  137964505: small subunit 18S ribosomal RNA [K01979]
  137964560: small subunit 18S ribosomal RNA [K01979]
  137964561: small subunit 18S ribosomal RNA [K01979]
  137964562: small subunit 18S ribosomal RNA [K01979]
  137964563: small subunit 18S ribosomal RNA [K01979]
  137964564: small subunit 18S ribosomal RNA [K01979]
  137964565: small subunit 18S ribosomal RNA [K01979]
  137964567: small subunit 18S ribosomal RNA [K01979]
  137964568: small subunit 18S ribosomal RNA [K01979]
  137964569: small subunit 18S ribosomal RNA [K01979]
  137964570: small subunit 18S ribosomal RNA [K01979]
  137964571: small subunit 18S ribosomal RNA [K01979]
  137964572: small subunit 18S ribosomal RNA [K01979]
  137964573: small subunit 18S ribosomal RNA [K01979]
  137964574: small subunit 18S ribosomal RNA [K01979]
  137964576: small subunit 18S ribosomal RNA [K01979]
  137964577: small subunit 18S ribosomal RNA [K01979]
  137964579: small subunit 18S ribosomal RNA [K01979]
  137964580: small subunit 18S ribosomal RNA [K01979]
  137964581: small subunit 18S ribosomal RNA [K01979]
  137964611: small subunit 18S ribosomal RNA [K01979]
  137964612: small subunit 18S ribosomal RNA [K01979]
  137964616: small subunit 18S ribosomal RNA [K01979]
  137964617: small subunit 18S ribosomal RNA [K01979]
  137964668: small subunit 18S ribosomal RNA [K01979]
  137964670: small subunit 18S ribosomal RNA [K01979]
  137964703: small subunit 18S ribosomal RNA [K01979]
  137964704: small subunit 18S ribosomal RNA [K01979]
  137964705: small subunit 18S ribosomal RNA [K01979]
  137964706: small subunit 18S ribosomal RNA [K01979]
  137964707: small subunit 18S ribosomal RNA [K01979]
  137964708: small subunit 18S ribosomal RNA [K01979]
  137964711: small subunit 18S ribosomal RNA [K01979]
  137964712: small subunit 18S ribosomal RNA [K01979]
  137964713: small subunit 18S ribosomal RNA [K01979]
  137964714: small subunit 18S ribosomal RNA [K01979]
  137964715: small subunit 18S ribosomal RNA [K01979]
  137964716: small subunit 18S ribosomal RNA [K01979]
  137964717: small subunit 18S ribosomal RNA [K01979]
  137964718: small subunit 18S ribosomal RNA [K01979]
  137964719: small subunit 18S ribosomal RNA [K01979]
  137964720: small subunit 18S ribosomal RNA [K01979]
  137964723: small subunit 18S ribosomal RNA [K01979]
  137964724: small subunit 18S ribosomal RNA [K01979]
  137964759: small subunit 18S ribosomal RNA [K01979]
  137964760: small subunit 18S ribosomal RNA [K01979]
  137964782: small subunit 18S ribosomal RNA [K01979]
  137964783: small subunit 18S ribosomal RNA [K01979]
  137964785: small subunit 18S ribosomal RNA [K01979]
  137964786: small subunit 18S ribosomal RNA [K01979]
  137964787: small subunit 18S ribosomal RNA [K01979]
  137964788: small subunit 18S ribosomal RNA [K01979]
  137964789: small subunit 18S ribosomal RNA [K01979]
  137964790: small subunit 18S ribosomal RNA [K01979]
  137964792: small subunit 18S ribosomal RNA [K01979]
  137964793: small subunit 18S ribosomal RNA [K01979]
  137964794: small subunit 18S ribosomal RNA [K01979]
  137964796: small subunit 18S ribosomal RNA [K01979]
  137964797: small subunit 18S ribosomal RNA [K01979]
  137964798: small subunit 18S ribosomal RNA [K01979]
  137964799: small subunit 18S ribosomal RNA [K01979]
  137964800: small subunit 18S ribosomal RNA [K01979]
  137964801: small subunit 18S ribosomal RNA [K01979]
  137964873: small subunit 18S ribosomal RNA [K01979]
  137964874: small subunit 18S ribosomal RNA [K01979]
  137964875: small subunit 18S ribosomal RNA [K01979]
  137964876: small subunit 18S ribosomal RNA [K01979]
  137964877: small subunit 18S ribosomal RNA [K01979]
  137964878: small subunit 18S ribosomal RNA [K01979]
  137964879: small subunit 18S ribosomal RNA [K01979]
  137964880: small subunit 18S ribosomal RNA [K01979]
  137964883: small subunit 18S ribosomal RNA [K01979]
  137964884: small subunit 18S ribosomal RNA [K01979]
  137964885: small subunit 18S ribosomal RNA [K01979]
  137964886: small subunit 18S ribosomal RNA [K01979]
  137964887: small subunit 18S ribosomal RNA [K01979]
  137964888: small subunit 18S ribosomal RNA [K01979]
  137964889: small subunit 18S ribosomal RNA [K01979]
  137964890: small subunit 18S ribosomal RNA [K01979]
  137964939: small subunit 18S ribosomal RNA [K01979]
  137964940: small subunit 18S ribosomal RNA [K01979]
  137964941: small subunit 18S ribosomal RNA [K01979]
  137964942: small subunit 18S ribosomal RNA [K01979]
  137964943: small subunit 18S ribosomal RNA [K01979]
  137964944: small subunit 18S ribosomal RNA [K01979]
  137964946: small subunit 18S ribosomal RNA [K01979]
  137964947: small subunit 18S ribosomal RNA [K01979]
  137964949: small subunit 18S ribosomal RNA [K01979]
  137964950: small subunit 18S ribosomal RNA [K01979]
  137964951: small subunit 18S ribosomal RNA [K01979]
  137964952: small subunit 18S ribosomal RNA [K01979]
  137964953: small subunit 18S ribosomal RNA [K01979]
  137964954: small subunit 18S ribosomal RNA [K01979]
  137964955: small subunit 18S ribosomal RNA [K01979]
  137964957: small subunit 18S ribosomal RNA [K01979]
  137964958: small subunit 18S ribosomal RNA [K01979]
  137966843: small subunit 18S ribosomal RNA [K01979]
  137966844: small subunit 18S ribosomal RNA [K01979]
  137966845: small subunit 18S ribosomal RNA [K01979]
  137966846: small subunit 18S ribosomal RNA [K01979]
  137966847: small subunit 18S ribosomal RNA [K01979]
  137966848: small subunit 18S ribosomal RNA [K01979]
  137966849: small subunit 18S ribosomal RNA [K01979]
  137966850: small subunit 18S ribosomal RNA [K01979]
  137966851: small subunit 18S ribosomal RNA [K01979]
  137966852: small subunit 18S ribosomal RNA [K01979]
  137966854: small subunit 18S ribosomal RNA [K01979]
  137966855: small subunit 18S ribosomal RNA [K01979]
  137966856: small subunit 18S ribosomal RNA [K01979]
  137966857: small subunit 18S ribosomal RNA [K01979]
  137966858: small subunit 18S ribosomal RNA [K01979]
  137966887: small subunit 18S ribosomal RNA [K01979]
  137966888: small subunit 18S ribosomal RNA [K01979]
  137966909: small subunit 18S ribosomal RNA [K01979]
  137966912: small subunit 18S ribosomal RNA [K01979]
  137966913: small subunit 18S ribosomal RNA [K01979]
  137966914: small subunit 18S ribosomal RNA [K01979]
  137966915: small subunit 18S ribosomal RNA [K01979]
  137966916: small subunit 18S ribosomal RNA [K01979]
  137966917: small subunit 18S ribosomal RNA [K01979]
  137966918: small subunit 18S ribosomal RNA [K01979]
  137966919: small subunit 18S ribosomal RNA [K01979]
  137966920: small subunit 18S ribosomal RNA [K01979]
  137966921: small subunit 18S ribosomal RNA [K01979]
  137966923: small subunit 18S ribosomal RNA [K01979]
  137966924: small subunit 18S ribosomal RNA [K01979]
  137966925: small subunit 18S ribosomal RNA [K01979]
  137966947: small subunit 18S ribosomal RNA [K01979]
  137966966: small subunit 18S ribosomal RNA [K01979]
  137966968: small subunit 18S ribosomal RNA [K01979]
  137966969: small subunit 18S ribosomal RNA [K01979]
  137966971: small subunit 18S ribosomal RNA [K01979]
  137966972: small subunit 18S ribosomal RNA [K01979]
  137966973: small subunit 18S ribosomal RNA [K01979]
  137966974: small subunit 18S ribosomal RNA [K01979]
  137966975: small subunit 18S ribosomal RNA [K01979]
  137966976: small subunit 18S ribosomal RNA [K01979]
  137966977: small subunit 18S ribosomal RNA [K01979]
  137966978: small subunit 18S ribosomal RNA [K01979]
  137966980: small subunit 18S ribosomal RNA [K01979]
  137966981: small subunit 18S ribosomal RNA [K01979]
  137966982: small subunit 18S ribosomal RNA [K01979]
  137966983: small subunit 18S ribosomal RNA [K01979]
  137967004: small subunit 18S ribosomal RNA [K01979]
  137967008: small subunit 18S ribosomal RNA [K01979]
  137967033: small subunit 18S ribosomal RNA [K01979]
  137967034: small subunit 18S ribosomal RNA [K01979]
  137967035: small subunit 18S ribosomal RNA [K01979]
  137967037: small subunit 18S ribosomal RNA [K01979]
  137967038: small subunit 18S ribosomal RNA [K01979]
  137967039: small subunit 18S ribosomal RNA [K01979]
  137967040: small subunit 18S ribosomal RNA [K01979]
  137967041: small subunit 18S ribosomal RNA [K01979]
  137967042: small subunit 18S ribosomal RNA [K01979]
  137967043: small subunit 18S ribosomal RNA [K01979]
  137967044: small subunit 18S ribosomal RNA [K01979]
  137967045: small subunit 18S ribosomal RNA [K01979]
  137935686: large subunit 28S/25S ribosomal RNA [K01982]
  137935688: large subunit 28S/25S ribosomal RNA [K01982]
  137935689: large subunit 28S/25S ribosomal RNA [K01982]
  137935690: large subunit 28S/25S ribosomal RNA [K01982]
  137935691: large subunit 28S/25S ribosomal RNA [K01982]
  137935692: large subunit 28S/25S ribosomal RNA [K01982]
  137935693: large subunit 28S/25S ribosomal RNA [K01982]
  137935694: large subunit 28S/25S ribosomal RNA [K01982]
  137935696: large subunit 28S/25S ribosomal RNA [K01982]
  137935697: large subunit 28S/25S ribosomal RNA [K01982]
  137935698: large subunit 28S/25S ribosomal RNA [K01982]
  137935700: large subunit 28S/25S ribosomal RNA [K01982]
  137935727: large subunit 28S/25S ribosomal RNA [K01982]
  137935728: large subunit 28S/25S ribosomal RNA [K01982]
  137935729: large subunit 28S/25S ribosomal RNA [K01982]
  137935730: large subunit 28S/25S ribosomal RNA [K01982]
  137935731: large subunit 28S/25S ribosomal RNA [K01982]
  137935732: large subunit 28S/25S ribosomal RNA [K01982]
  137935733: large subunit 28S/25S ribosomal RNA [K01982]
  137935734: large subunit 28S/25S ribosomal RNA [K01982]
  137935735: large subunit 28S/25S ribosomal RNA [K01982]
  137935738: large subunit 28S/25S ribosomal RNA [K01982]
  137935739: large subunit 28S/25S ribosomal RNA [K01982]
  137935740: large subunit 28S/25S ribosomal RNA [K01982]
  137935765: large subunit 28S/25S ribosomal RNA [K01982]
  137935767: large subunit 28S/25S ribosomal RNA [K01982]
  137935768: large subunit 28S/25S ribosomal RNA [K01982]
  137935769: large subunit 28S/25S ribosomal RNA [K01982]
  137935770: large subunit 28S/25S ribosomal RNA [K01982]
  137935771: large subunit 28S/25S ribosomal RNA [K01982]
  137935772: large subunit 28S/25S ribosomal RNA [K01982]
  137935773: large subunit 28S/25S ribosomal RNA [K01982]
  137935774: large subunit 28S/25S ribosomal RNA [K01982]
  137935775: large subunit 28S/25S ribosomal RNA [K01982]
  137935802: large subunit 28S/25S ribosomal RNA [K01982]
  137935804: large subunit 28S/25S ribosomal RNA [K01982]
  137935805: large subunit 28S/25S ribosomal RNA [K01982]
  137935806: large subunit 28S/25S ribosomal RNA [K01982]
  137935807: large subunit 28S/25S ribosomal RNA [K01982]
  137935808: large subunit 28S/25S ribosomal RNA [K01982]
  137935809: large subunit 28S/25S ribosomal RNA [K01982]
  137935810: large subunit 28S/25S ribosomal RNA [K01982]
  137935811: large subunit 28S/25S ribosomal RNA [K01982]
  137935812: large subunit 28S/25S ribosomal RNA [K01982]
  137935813: large subunit 28S/25S ribosomal RNA [K01982]
  137935836: large subunit 28S/25S ribosomal RNA [K01982]
  137935837: large subunit 28S/25S ribosomal RNA [K01982]
  137935839: large subunit 28S/25S ribosomal RNA [K01982]
  137935841: large subunit 28S/25S ribosomal RNA [K01982]
  137935842: large subunit 28S/25S ribosomal RNA [K01982]
  137935843: large subunit 28S/25S ribosomal RNA [K01982]
  137935844: large subunit 28S/25S ribosomal RNA [K01982]
  137935845: large subunit 28S/25S ribosomal RNA [K01982]
  137935846: large subunit 28S/25S ribosomal RNA [K01982]
  137937976: large subunit 28S/25S ribosomal RNA [K01982]
  137937977: large subunit 28S/25S ribosomal RNA [K01982]
  137937978: large subunit 28S/25S ribosomal RNA [K01982]
  137937980: large subunit 28S/25S ribosomal RNA [K01982]
  137937982: large subunit 28S/25S ribosomal RNA [K01982]
  137937983: large subunit 28S/25S ribosomal RNA [K01982]
  137937984: large subunit 28S/25S ribosomal RNA [K01982]
  137937985: large subunit 28S/25S ribosomal RNA [K01982]
  137937986: large subunit 28S/25S ribosomal RNA [K01982]
  137937987: large subunit 28S/25S ribosomal RNA [K01982]
  137937988: large subunit 28S/25S ribosomal RNA [K01982]
  137938010: large subunit 28S/25S ribosomal RNA [K01982]
  137938011: large subunit 28S/25S ribosomal RNA [K01982]
  137938012: large subunit 28S/25S ribosomal RNA [K01982]
  137938013: large subunit 28S/25S ribosomal RNA [K01982]
  137938015: large subunit 28S/25S ribosomal RNA [K01982]
  137938016: large subunit 28S/25S ribosomal RNA [K01982]
  137938017: large subunit 28S/25S ribosomal RNA [K01982]
  137938018: large subunit 28S/25S ribosomal RNA [K01982]
  137938019: large subunit 28S/25S ribosomal RNA [K01982]
  137938020: large subunit 28S/25S ribosomal RNA [K01982]
  137938040: large subunit 28S/25S ribosomal RNA [K01982]
  137938041: large subunit 28S/25S ribosomal RNA [K01982]
  137938042: large subunit 28S/25S ribosomal RNA [K01982]
  137938043: large subunit 28S/25S ribosomal RNA [K01982]
  137938044: large subunit 28S/25S ribosomal RNA [K01982]
  137938047: large subunit 28S/25S ribosomal RNA [K01982]
  137938048: large subunit 28S/25S ribosomal RNA [K01982]
  137938049: large subunit 28S/25S ribosomal RNA [K01982]
  137938050: large subunit 28S/25S ribosomal RNA [K01982]
  137938075: large subunit 28S/25S ribosomal RNA [K01982]
  137938076: large subunit 28S/25S ribosomal RNA [K01982]
  137938077: large subunit 28S/25S ribosomal RNA [K01982]
  137938078: large subunit 28S/25S ribosomal RNA [K01982]
  137938079: large subunit 28S/25S ribosomal RNA [K01982]
  137938081: large subunit 28S/25S ribosomal RNA [K01982]
  137938082: large subunit 28S/25S ribosomal RNA [K01982]
  137938084: large subunit 28S/25S ribosomal RNA [K01982]
  137938085: large subunit 28S/25S ribosomal RNA [K01982]
  137938086: large subunit 28S/25S ribosomal RNA [K01982]
  137938109: large subunit 28S/25S ribosomal RNA [K01982]
  137938110: large subunit 28S/25S ribosomal RNA [K01982]
  137938111: large subunit 28S/25S ribosomal RNA [K01982]
  137938112: large subunit 28S/25S ribosomal RNA [K01982]
  137938113: large subunit 28S/25S ribosomal RNA [K01982]
  137938114: large subunit 28S/25S ribosomal RNA [K01982]
  137938115: large subunit 28S/25S ribosomal RNA [K01982]
  137938117: large subunit 28S/25S ribosomal RNA [K01982]
  137939695: large subunit 28S/25S ribosomal RNA [K01982]
  137939696: large subunit 28S/25S ribosomal RNA [K01982]
  137939697: large subunit 28S/25S ribosomal RNA [K01982]
  137939698: large subunit 28S/25S ribosomal RNA [K01982]
  137939699: large subunit 28S/25S ribosomal RNA [K01982]
  137939700: large subunit 28S/25S ribosomal RNA [K01982]
  137939701: large subunit 28S/25S ribosomal RNA [K01982]
  137939704: large subunit 28S/25S ribosomal RNA [K01982]
  137939705: large subunit 28S/25S ribosomal RNA [K01982]
  137939733: large subunit 28S/25S ribosomal RNA [K01982]
  137939734: large subunit 28S/25S ribosomal RNA [K01982]
  137939735: large subunit 28S/25S ribosomal RNA [K01982]
  137939736: large subunit 28S/25S ribosomal RNA [K01982]
  137939737: large subunit 28S/25S ribosomal RNA [K01982]
  137939738: large subunit 28S/25S ribosomal RNA [K01982]
